Glycerol degradation via glycerol kinase pathway in Pararhizobium polonicum

Class: Polyol metabolism. Proteins placed by automatic annotation (unreviewed entries).

Sub-pathway: sn-glycerol 3-phosphate from glycerol
Step 1 of 1: glycerol kinase (EC 2.7.1.30). Genes: glpK (ADU59_22230, A0A1C7NW10)
  glycerol + ATP = sn-glycerol 3-phosphate + ADP + H(+) [RHEA:21644]
